A KEGG organism pathway
Organism: Xylocopilactobacillus apicola (Prokaryotes > Bacteria > Bacilli > Xylocopilactobacillus)
Genes are placed on KEGG's reference pathway by orthology. The organism may not use every step.

## Genes
- recJ (XA3_07960): single-stranded-DNA-specific exonuclease [K07462; EC 3.1.-.-]
- ssb (XA3_02460): single-stranded DNA-binding protein [K03111]
- recF (XA3_03500): DNA replication and repair protein RecF [K03629]
- recO (XA3_10670): DNA repair protein RecO [K03584]
- recR (XA3_12180): recombination protein RecR [K06187]
- recA (XA3_03780): protein RecA [K03553]
- XA3_09570: DNA polymerase [K02335; EC 2.7.7.7]
- ruvA (XA3_12880): Holliday junction ATP-dependent DNA helicase RuvA [K03550]
- ruvB (XA3_12870): Holliday junction ATP-dependent DNA helicase RuvB [K03551; EC 5.6.2.4]
- recG (XA3_06060): ATP-dependent DNA helicase RecG [K03655; EC 5.6.2.4]
- XA3_20300: ATP-dependent DNA helicase RecG [K03655; EC 5.6.2.4]
- recD2 (XA3_06820): ATP-dependent RecD-like DNA helicase [K03581; EC 3.1.11.5]
- dnaE (XA3_11130): DNA-directed DNA polymerase [K02337; EC 2.7.7.7]
- polC (XA3_08350): DNA polymerase III PolC-type [K03763; EC 2.7.7.7]
- dnaN (XA3_00020): DNA polymerase III subunit beta [K02338; EC 2.7.7.7]
- dnaX (XA3_12190): DNA polymerase III subunit gamma/tau [K02343; EC 2.7.7.7]
- holA (XA3_17110): DNA polymerase III subunit delta [K02340; EC 2.7.7.7]
- XA3_12140: hypothetical protein [K02341; EC 2.7.7.7]
- XA3_02310: DNA polymerase III subunit epsilon [K02342; EC 2.7.7.7]
- XA3_15030: exonuclease [K02342; EC 2.7.7.7]
- priA (XA3_05960): primosomal protein N' [K04066; EC 5.6.2.4]

This pathway is Homologous recombination - Xylocopilactobacillus apicola.
KEGG pathway xap03440
Class: Genetic Information Processing > Replication and repair
